A KEGG organism pathway
Organism: Amborella trichopoda (Eukaryotes > Plants > Basal angiosperms > Amborella family)
Genes are placed on KEGG's reference pathway by orthology. The organism may not use every step.

[Genes]
18429123: putative casein kinase II subunit beta-4 isoform X1 [K03115]
18434622: casein kinase II subunit beta-1 [K03115]
18421852: casein kinase II subunit alpha [K03097; EC 2.7.11.1]
CKA3 (18431798): casein kinase II subunit alpha-2 isoform X1 [K03097; EC 2.7.11.1]
18429023: nucleolar protein 6 [K14544]
18434021: uncharacterized protein LOC18434021 [K14545]
18431331: WD repeat-containing protein 43 isoform X1 [K14546]
18435397: WD repeat-containing protein 43 isoform X3 [K14546]
18446959: U3 small nucleolar RNA-associated protein 4 homolog isoform X1 [K14548]
SWA1 (18433905): protein SLOW WALKER 1 isoform X1 [K14549]
18428242: uncharacterized protein At3g06530 isoform X1 [K14550]
18427308: WD repeat-containing protein 75 [K14552]
18422372: U3 small nucleolar RNA-associated protein 18 homolog [K14553]
105421178: LOW QUALITY PROTEIN: WD repeat-containing protein 36-like [K14554]
18440782: U3 small nucleolar RNA-associated protein 21 homolog [K14554]
TOZ (18443788): transducin beta-like protein 3 [K14555]
18424540: WD repeat-containing protein 3 isoform X1 [K14556]
18448734: U3 small nucleolar RNA-associated protein 6 homolog [K14557]
PWP2 (18443369): periodic tryptophan protein 2 homolog [K14558]
18430448: U3 small nucleolar ribonucleoprotein protein MPP10 isoform X1 [K14559]
18448522: U3 small nucleolar ribonucleoprotein protein IMP3 isoform X1 [K14560]
IMP4 (18427138): U3 small nucleolar ribonucleoprotein protein IMP4 [K14561]
18422838: mediator of RNA polymerase II transcription subunit 36a [K14563; EC 2.1.1.-]
18427753: probable mediator of RNA polymerase II transcription subunit 36b [K14563; EC 2.1.1.-]
18435032: nucleolar protein 56 [K14564]
18429454: probable nucleolar protein 5-2 [K14565]
18437624: NHP2-like protein 1 [K12845]
18440993: NHP2-like protein 1 [K12845]
NAP57 (18434598): H/ACA ribonucleoprotein complex subunit 4 [K11131; EC 5.4.99.-]
18995792: H/ACA ribonucleoprotein complex subunit 4 [K11131; EC 5.4.99.-]
18434022: H/ACA ribonucleoprotein complex subunit 2-like protein isoform X1 [K11129]
18421428: putative H/ACA ribonucleoprotein complex subunit 1-like protein 1 [K11128]
105420740: rRNA-processing protein FCF1 homolog [K14566]
18437236: rRNA-processing protein FCF1 homolog [K14566]
18425088: uncharacterized protein C57A7.06 [K14567]
18427279: ribosomal RNA small subunit methyltransferase NEP1 [K14568; EC 2.1.1.260]
18428800: ribosome biogenesis protein BMS1 homolog [K14569]
18431995: RNA cytidine acetyltransferase 1 [K14521; EC 2.3.1.-]
105421860: probable RNA 3'-terminal phosphate cyclase-like protein [K11108]
18424788: probable RNA 3'-terminal phosphate cyclase-like protein isoform X1 [K11108]
POP1 (18431239): ribonucleases P/MRP protein subunit POP1 isoform X1 [K01164; EC 3.1.26.5]
POP4 (18437806): uncharacterized protein LOC18437806 [K03538; EC 3.1.26.5]
EMB1687 (18436431): uncharacterized protein LOC18436431 isoform X1 [K03537; EC 3.1.26.5]
GAF1 (18444181): uncharacterized protein LOC18444181 [K03539; EC 3.1.26.5]
18427438: small RNA degrading nuclease 1 isoform X1 [K14570; EC 3.1.-.-]
18432893: small RNA degrading nuclease 5 isoform X1 [K14570; EC 3.1.-.-]
18424516: oligoribonuclease isoform X1 [K13288; EC 3.1.-.-]
PDE318 (18429110): nucleolar GTP-binding protein 1 [K06943]
18443060: nucleolar GTP-binding protein 1 [K06943]
18444500: nucleolar GTP-binding protein 1 [K06943]
ATNUG2 (18423140): nuclear/nucleolar GTPase 2 [K14537]
NSN1 (18426685): guanine nucleotide-binding protein-like NSN1 [K14538]
CDC48C (18441860): cell division control protein 48 homolog C [K14571]
18447189: LOW QUALITY PROTEIN: midasin [K14572]
18422162: RNA-binding protein 28 isoform X1 [K14573]
18427946: RNA-binding protein NOB1 [K11883]
18426383: casein kinase 1-like protein 10 [K14758; EC 2.7.11.1]
18422826: GTP-binding nuclear protein Ran1B [K07936]
18431719: GTP-binding nuclear protein Ran1B isoform X1 [K07936]
18434372: GTP-binding nuclear protein Ran1A isoform X1 [K07936]
18448035: protein EXPORTIN 1A [K14290]
NMD3 (18439715): 60S ribosomal export protein NMD3 [K07562]
18431266: eukaryotic translation initiation factor 6-2 [K03264]
18448255: ribosome maturation protein SBDS [K14574]
18421595: LOW QUALITY PROTEIN: elongation factor-like GTPase 1 [K14536; EC 3.6.5.-]
18427422: GTPase LSG1-1 [K14539; EC 3.6.1.-]
AAK6 (18421934): adenylate kinase isoenzyme 6 homolog [K18532; EC 2.7.4.3]
18436015: serine/threonine-protein kinase RIO1 [K07178; EC 2.7.11.1]
18448568: serine/threonine-protein kinase rio2 [K07179; EC 2.7.11.1]
AmtrCr004 (2546495): 5S ribosomal RNA [K01981]
rrn5S (2546547): 5S ribosomal RNA [K01981]
rrn23S (2546556): 23S ribosomal RNA [K26196]
rrn16S (2546558): 16S ribosomal RNA [K26195]

This pathway is Ribosome biogenesis in eukaryotes - Amborella trichopoda.
KEGG pathway atr03008
Class: Genetic Information Processing > Translation
